L-arginine degradation via ADI pathway in Corynebacterium hiratae

Class: Amino-acid degradation. Proteins placed by automatic annotation (unreviewed entries).

Sub-pathway: carbamoyl phosphate from L-arginine
Step 1 of 2: arginine deiminase (EC 3.5.3.6). Genes: arcA (FNY97_03015, A0A553G1P8)
  L-arginine + H2O = L-citrulline + NH4(+) [RHEA:19597]
